# Glycine, serine and threonine metabolism - Pseudomonas mediterranea
KEGG pathway pmed00260
Organism: Pseudomonas mediterranea (Prokaryotes > Bacteria > other Gammaproteobacteria > Pseudomonas)
The steps and any description are KEGG's general ones. This genome's genes are matched to them by orthology.
Class: Metabolism > Amino acid metabolism

Serine is derived from 3-phospho-D-glycerate, an intermediate of glycolysis, and glycine is derived from serine. Threonine is an essential amino acid, which animals cannot synthesize. In bacteria and plants, threonine is derived from aspartate.

Betaine degradation, bacteria, betaine => pyruvate (module M00975, complete in this genome)
(1) Betaine => N,N-Dimethylglycine. Betaine + NADH + H+ + Oxygen <=> N,N-Dimethylglycine + NAD+ + Formaldehyde + H2O (R13016, EC 1.14.13.251). Catalysed by glycine betaine monooxygenase A: gbcA (E3Z27_26080); glycine betaine monooxygenase B: gbcB (E3Z27_26075).
(2) N,N-Dimethylglycine => Sarcosine. N,N-Dimethylglycine + 2 Oxidized ferredoxin + H2O <=> Sarcosine + Formaldehyde + 2 Reduced ferredoxin + 2 H+ (R13028, EC 1.5.7.3). Catalysed by N,N-dimethylglycine/sarcosine dehydrogenase: dgcA (E3Z27_26120); N,N-dimethylglycine/sarcosine dehydrogenase ferredoxin subunit: dgcB (E3Z27_26115); N,N-dimethylglycine/sarcosine catabolism electron transfer flavoprotein subunit alpha: E3Z27_26110; N,N-dimethylglycine/sarcosine catabolism electron transfer flavoprotein subunit beta: E3Z27_26105.
(3) Sarcosine => Glycine. Sarcosine + H2O + Oxygen <=> Glycine + Formaldehyde + Hydrogen peroxide (R00610, EC 1.5.3.1). Catalysed by sarcosine oxidase, subunit alpha: E3Z27_26045; sarcosine oxidase, subunit beta: E3Z27_26050; sarcosine oxidase, subunit gamma: soxG (E3Z27_26040). Alternatively: Sarcosine + Tetrahydrofolate + Oxygen <=> Glycine + 5,10-Methylenetetrahydrofolate + Hydrogen peroxide (R12967, EC 1.5.3.24). Catalysed by sarcosine oxidase, subunit alpha: E3Z27_26045; sarcosine oxidase, subunit beta: E3Z27_26050; sarcosine oxidase, subunit gamma: soxG. Alternatively: Sarcosine + 2 Oxidized ferredoxin + H2O <=> Glycine + Formaldehyde + 2 Reduced ferredoxin + 2 H+ (R13029, EC 1.5.7.3). Catalysed by N,N-dimethylglycine/sarcosine dehydrogenase: dgcA; N,N-dimethylglycine/sarcosine dehydrogenase ferredoxin subunit: dgcB; N,N-dimethylglycine/sarcosine catabolism electron transfer flavoprotein subunit alpha: E3Z27_26110; N,N-dimethylglycine/sarcosine catabolism electron transfer flavoprotein subunit beta: E3Z27_26105.
(4) Glycine <=> L-Serine. 5,10-Methylenetetrahydrofolate + Glycine + H2O <=> Tetrahydrofolate + L-Serine (R00945, EC 2.1.2.1). Catalysed by glycine hydroxymethyltransferase: E3Z27_24300, E3Z27_26055.
(5) L-Serine => Pyruvate. L-Serine <=> Pyruvate + Ammonia (R00220, EC 4.3.1.17, 4.3.1.19). Catalysed by L-serine dehydratase: E3Z27_22215, E3Z27_26200; threonine dehydratase: ilvA (E3Z27_01165), ilvA (E3Z27_13545).

Threonine biosynthesis, aspartate => homoserine => threonine (module M00018, complete in this genome)
(1) L-Aspartate => 4-Phospho-L-aspartate. ATP + L-Aspartate <=> ADP + 4-Phospho-L-aspartate (R00480, EC 2.7.2.4). Catalysed by aspartate kinase: E3Z27_21690.
(2) 4-Phospho-L-aspartate => L-Aspartate 4-semialdehyde. L-Aspartate 4-semialdehyde + Orthophosphate + NADP+ <=> 4-Phospho-L-aspartate + NADPH + H+ (R02291, EC 1.2.1.11). Catalysed by aspartate-semialdehyde dehydrogenase: asd (E3Z27_18900).
(3) L-Aspartate 4-semialdehyde <=> L-Homoserine. L-Homoserine + NAD+ <=> L-Aspartate 4-semialdehyde + NADH + H+ (R01773, EC 1.1.1.3). Catalysed by homoserine dehydrogenase: E3Z27_05225. Alternatively: L-Homoserine + NADP+ <=> L-Aspartate 4-semialdehyde + NADPH + H+ (R01775, EC 1.1.1.3). Catalysed by homoserine dehydrogenase: E3Z27_05225.
(4) L-Homoserine => O-Phospho-L-homoserine. ATP + L-Homoserine <=> ADP + O-Phospho-L-homoserine (R01771, EC 2.7.1.39). Catalysed by phosphoserine / homoserine phosphotransferase: thrH (E3Z27_19300); homoserine kinase type II: E3Z27_00145.
(5) O-Phospho-L-homoserine => L-Threonine. O-Phospho-L-homoserine + H2O <=> L-Threonine + Orthophosphate (R01466, EC 4.2.3.1). Catalysed by threonine synthase: E3Z27_05230.

Serine biosynthesis, glycerate-3P => serine (module M00020, complete in this genome)
(1) 3-Phospho-D-glycerate <=> 3-Phosphonooxypyruvate. 3-Phospho-D-glycerate + NAD+ <=> 3-Phosphonooxypyruvate + NADH + H+ (R01513, EC 1.1.1.95). Catalysed by D-3-phosphoglycerate dehydrogenase / 2-oxoglutarate reductase: serA (E3Z27_01195), E3Z27_11535, E3Z27_21605.
(2) 3-Phosphonooxypyruvate <=> O-Phospho-L-serine. O-Phospho-L-serine + 2-Oxoglutarate <=> 3-Phosphonooxypyruvate + L-Glutamate (R04173, EC 2.6.1.52). Catalysed by phosphoserine aminotransferase: serC (E3Z27_08250).
(3) O-Phospho-L-serine => L-Serine. O-Phospho-L-serine + H2O <=> L-Serine + Orthophosphate (R00582, EC 3.1.3.3). Catalysed by phosphoserine phosphatase: serB (E3Z27_02590); phosphoserine / homoserine phosphotransferase: thrH.

Betaine biosynthesis, choline => betaine (module M00555, complete in this genome)
(1) Choline => Betaine aldehyde. Choline + Acceptor <=> Betaine aldehyde + Reduced acceptor (R01025, EC 1.1.99.1). Catalysed by choline dehydrogenase: betA (E3Z27_26230).
(2) Betaine aldehyde => Betaine. Betaine aldehyde + NAD+ + H2O <=> Betaine + NADH + 2 H+ (R02565, EC 1.2.1.8). Catalysed by betaine-aldehyde dehydrogenase: E3Z27_12570, betB (E3Z27_26225). Alternatively: Betaine aldehyde + NADP+ + H2O <=> Betaine + NADPH + 2 H+ (R02566, EC 1.2.1.8). Catalysed by betaine-aldehyde dehydrogenase: E3Z27_12570, betB.

Glycine cleavage system (module M00621, complete in this genome)
(1) Glycine + Lipoylprotein <=> [Protein]-S8-aminomethyldihydrolipoyllysine + CO2 (R03425, EC 1.4.4.2). Catalysed by glycine cleavage system P protein (glycine dehydrogenase): gcvP (E3Z27_22210).
(2) [Protein]-S8-aminomethyldihydrolipoyllysine + Tetrahydrofolate <=> Dihydrolipoylprotein + 5,10-Methylenetetrahydrofolate + Ammonia (R04125, EC 2.1.2.10). Catalysed by glycine cleavage system T protein (aminomethyltransferase): gcvT (E3Z27_22220), gcvT (E3Z27_26990).
(3) Dihydrolipoylprotein => Lipoylprotein. Dihydrolipoylprotein + NAD+ <=> Lipoylprotein + NADH + H+ (R03815, EC 1.8.1.4). Catalysed by dihydrolipoyl dehydrogenase: lpdA (E3Z27_16795), lpdA (E3Z27_20115).
(4) From the substrate of step 2: Glycine + Tetrahydrofolate => Ammonia + 5,10-Methylenetetrahydrofolate. Glycine + Tetrahydrofolate + NAD+ <=> 5,10-Methylenetetrahydrofolate + Ammonia + CO2 + NADH + H+ (R01221, EC 1.4.1.27). Catalysed by glycine cleavage system P protein (glycine dehydrogenase): gcvP; dihydrolipoyl dehydrogenase: lpdA; glycine cleavage system T protein (aminomethyltransferase): gcvT; glycine cleavage system H protein: gcvH (E3Z27_22205), gcvH (E3Z27_26985).

Further reactions
L-Aspartate 4-semialdehyde => L-2,4-Diaminobutanoate. L-Glutamate + L-Aspartate 4-semialdehyde <=> 2-Oxoglutarate + L-2,4-Diaminobutanoate (R06977, EC 2.6.1.76). Catalysed by diaminobutyrate-2-oxoglutarate transaminase: E3Z27_12110, E3Z27_14990, E3Z27_15970.
L-Threonine <=> Glycine. L-Threonine <=> Glycine + Acetaldehyde (R00751, EC 4.1.2.48). Catalysed by threonine aldolase: E3Z27_03435, ltaE (E3Z27_21700), E3Z27_26065.
Aminoacetone => Methylglyoxal. Aminoacetone + H2O + Oxygen <=> Methylglyoxal + Ammonia + Hydrogen peroxide (R02529, EC 1.4.3.4). Catalysed by monoamine oxidase: E3Z27_26430.
Glycine <=> L-Allothreonine. L-Allothreonine <=> Glycine + Acetaldehyde (R06171, EC 4.1.2.48). Catalysed by threonine aldolase: E3Z27_03435, ltaE, E3Z27_26065.
L-Allothreonine => L-2-Amino-3-oxobutanoic acid. L-Allothreonine + NADP+ <=> L-2-Amino-3-oxobutanoic acid + NADPH + H+ (R10851, EC 1.1.1.381). Catalysed by 3-hydroxy acid dehydrogenase / malonic semialdehyde reductase: E3Z27_02850.
L-Threonine => 2-Oxobutanoate. L-Threonine <=> 2-Oxobutanoate + Ammonia (R00996, EC 4.3.1.19). Catalysed by threonine dehydratase: ilvA.
L-Serine <=> D-Serine (R00589, EC 5.1.1.10). Catalysed by amino-acid racemase: E3Z27_13080.
L-Serine => Phosphatidylserine. CDP-diacylglycerol + L-Serine <=> CMP + Phosphatidylserine (R01800, EC 2.7.8.8). Catalysed by CDP-diacylglycerol---serine O-phosphatidyltransferase: pssA (E3Z27_14925); CDP-diacylglycerol---serine O-phosphatidyltransferase: pssA (E3Z27_23865).
L-Serine => L-Tryptophan. L-Serine + Indoleglycerol phosphate <=> L-Tryptophan + D-Glyceraldehyde 3-phosphate + H2O (R02722, EC 4.2.1.20). Catalysed by tryptophan synthase alpha chain: E3Z27_00615; tryptophan synthase beta chain: trpB (E3Z27_00610).
D-Glycerate <=> Hydroxypyruvate. D-Glycerate + NAD+ <=> Hydroxypyruvate + NADH + H+ (R01388, EC 1.1.1.29, 1.1.1.81). Catalysed by glycerate dehydrogenase: E3Z27_23475; glyoxylate/hydroxypyruvate/2-ketogluconate reductase: E3Z27_04545; glyoxylate/hydroxypyruvate reductase: E3Z27_17320.
D-Glycerate <=> Hydroxypyruvate. D-Glycerate + NADP+ <=> Hydroxypyruvate + NADPH + H+ (R01392, EC 1.1.1.79, 1.1.1.81). Catalysed by glyoxylate/hydroxypyruvate/2-ketogluconate reductase: E3Z27_04545; glyoxylate/hydroxypyruvate reductase: E3Z27_17320.
D-Glycerate => 2-Phospho-D-glycerate. D-Glycerate + ATP <=> 2-Phospho-D-glycerate + ADP (R08572, EC 2.7.1.165). Catalysed by glycerate 2-kinase: E3Z27_16910; glycerate 2-kinase: E3Z27_20215.
2-Phospho-D-glycerate <=> 3-Phospho-D-glycerate (R01518, EC 5.4.2.12). Catalysed by 2,3-bisphosphoglycerate-independent phosphoglycerate mutase: E3Z27_01680.

Modules complete in this genome
Serine biosynthesis, glycerate-3P => serine (M00020)
Threonine biosynthesis, aspartate => homoserine => threonine (M00018)
Betaine biosynthesis, choline => betaine (M00555)
Glycine cleavage system (M00621)
Betaine degradation, bacteria, betaine => pyruvate (M00975)
